Bacterial secretion system - Paraflavitalea soli
KEGG pathway pseg03070
Organism: Paraflavitalea soli (Prokaryotes > Bacteria > Bacteroidota > Paraflavitalea)
Genes are placed on KEGG's reference pathway by orthology. The organism may not use every step.
Class: Environmental Information Processing > Membrane transport

Genes
  D3H65_13280: TolC family protein [K12340]
  D3H65_31115: TolC family protein [K12340]
  D3H65_26060: TolC family protein [K12340]
  D3H65_08085: TolC family protein [K12340]
  D3H65_11790: TolC family protein [K12340]
  D3H65_12325: TolC family protein [K12340]
  D3H65_00625: TolC family protein [K12340]
  D3H65_03070: TolC family protein [K12340]
  D3H65_09280: TolC family protein [K12340]
  D3H65_29455: TolC family protein [K12340]
  D3H65_20325: TolC family protein [K12340]
  D3H65_05200: protein translocase subunit SecDF [K12257]
  secE (D3H65_16180): preprotein translocase subunit SecE [K03073]
  secG (D3H65_13350): preprotein translocase subunit SecG [K03075]
  secY (D3H65_14560): preprotein translocase subunit SecY [K03076]
  yajC (D3H65_03120): preprotein translocase subunit YajC [K03210]
  yidC (D3H65_14765): membrane protein insertase YidC [K03217]
  secA (D3H65_18145): preprotein translocase subunit SecA [K03070; EC 7.4.2.8]
  ftsY (D3H65_12380): signal recognition particle-docking protein FtsY [K03110]
  D3H65_19630: signal recognition particle protein [K03106; EC 3.6.5.4]
  D3H65_27220: twin-arginine translocase TatA/TatE family subunit [K03116]
  tatC (D3H65_21780): twin-arginine translocase subunit TatC [K03118]
